NAD Metabolism in Moheibacter sediminis CGMCC 1 12708
Subsystem of EMBL GEMs Moheibacter sediminis CGMCC 1 12708, a genome-scale metabolic model of Moheibacter sediminis CGMCC 1 12708. It holds 6 reactions and 4 genes.
The model file names no subsystems; reactions are grouped by the subsystem or pathway that their identifiers have in BiGG, VMH, KEGG or MetaCyc, so a group may be only a fragment of its pathway.

reaction | equation | compartment | EC | gene rule | PMID
Nicotinate-mononucleotide adenylyltransferase | ATP + Deamino-NAD+ + L-Glutamine + H2O => AMP + L-Glutamate + H+ + NAD+ + Diphosphate | cytosol | 6.3.5.1 | WP_084015823.1 | -
Nicotinamide ribonucleotide phosphohydrolase | H2O + NMN => Phosphate + N Ribosylnicotinamide C11H15N2O5 | cytosol | 3.1.3.5 | WP_084017029.1 or WP_084018737.1 | -
Purine nucleoside phosphorylase | Phosphate + N Ribosylnicotinamide C11H15N2O5 <=> H+ + Nicotinamide + Alpha-D-Ribose 1-phosphate | cytosol | 2.4.2.1 | WP_084017411.1 | -
Nucleotide phosphatase | H+ + Nicotinate + Alpha-D-Ribose 1-phosphate => Phosphate + Nicotinate D-ribonucleoside | cytosol | 2.4.2.1 | WP_084017411.1 | -
Nicotinate D-ribonucleotide synthase (ATP) | ATP + Nicotinate D-ribonucleoside => ADP + H+ + Nicotinate D-ribonucleotide | cytosol | 2.7.1.173 | WP_084017029.1 | -
5'-nucleotidase | H2O + Nicotinate D-ribonucleotide => Phosphate + Nicotinate D-ribonucleoside | cytosol | 3.1.3.5 | WP_084017029.1 or WP_084018737.1 | -